Organism: Chlorocebus sabaeus
Source: Rat Genome Database Pathway Ontology annotations
Evidence codes: ISO sequence orthology

Genes annotated directly: ISO from SMPDB (34):
SCNN1D, SCNN1G, SLC7A6, ATP1B3, SLC38A4, SLC14A2, AQP3, SLC12A3, SLC6A20, SLC7A7, SCNN1A, NR3C2, SLC7A8, AQP2, SLC7A9, ATP1A4, SLC3A1, ATP1A2, AQP1, SLC1A1, ATP1B1, SLC7A5, ATP1A1, SLC12A6, ATP1B4,
SLC22A2, ATP1A3, SCNN1B, SLC22A6, FXYD2, SLC3A2, SLC12A1, ATP1B2, CLCNKA

Pathway: metolazone pharmacodynamics pathway
The pathway of metolazone-target interaction and of the biochemical or physiological responses to drug. The drug blocks the sodium-chloride symporter and is used in the treatment of hypertension and congestive heart failure. Genetic variations can cause differences in the response of the organism to the drug.
Identifier: PW:0001927
Parent terms: is a metolazone drug pathway
